Prephenate biosynthesis in Haliangium ochraceum DSM 14365

Class: Metabolic intermediate biosynthesis. Proteins placed by automatic annotation (unreviewed entries).

Sub-pathway: prephenate from chorismate
Step 1 of 1: chorismate mutase (EC 5.4.99.5); prephenate dehydratase (EC 4.2.1.51). Genes: Hoch_6846 (D0LUI7)
  chorismate = prephenate [RHEA:13897]
  prephenate + H(+) = 3-phenylpyruvate + CO2 + H2O [RHEA:21648]
